Urea cycle in Halorubrum vacuolatum

Class: Nitrogen metabolism. Proteins placed by automatic annotation (unreviewed entries).

Sub-pathway: L-ornithine and urea from L-arginine
Step 1 of 1: arginase (EC 3.5.3.1). Genes: SAMN06264855_102287 (A0A238VCX9)
  L-arginine + H2O = urea + L-ornithine [RHEA:20569]
